AGORA2 Bacteroides salanitronis DSM 18170: Citric acid cycle
Organism: Bacteroides salanitronis DSM 18170
15 reactions and 13 genes.

1. aconitase (half-reaction A, Citrate hydro-lyase) (ACONTa), EC 4.2.1.3
   Citrate ⇌ cis-Aconitate + H2O  (cytosol)
   Genes: unknown gene and BACSA_RS00575

2. aconitase (half-reaction B, Isocitrate hydro-lyase) (ACONTb), EC 4.2.1.3
   cis-Aconitate + H2O ⇌ Isocitrate  (cytosol)
   Genes: unknown gene and BACSA_RS00575

3. isocitrate dehydrogenase NAD (ICDHx), EC 1.1.1.41
   Isocitrate + NAD+ ⇌ 2-Oxoglutarate + CO2 + NADH  (cytosol)

4. isocitrate dehydrogenase (NADP) (ICDHyr), EC 1.1.1.42
   Isocitrate + NADP+ ⇌ 2-Oxoglutarate + CO2 + NADPH  (cytosol)

5. 2-oxoglutarate synthase (rev) (OOR2r), EC 1.2.7.3
   CO2 + Reduced ferredoxin + Succinyl-CoA ⇌ 2-Oxoglutarate + CoA + Oxidized ferredoxin + H+  (cytosol)
   Genes: (BACSA_RS00690 or BACSA_RS12550) or BACSA_RS00680 or (BACSA_RS00685 or BACSA_RS12545) or BACSA_RS19055

6. Oxaloacetate synthase, reversible (OAASr), EC 2.3.3.1, 2.3.3.3, 4.1.3.7
   Citrate + CoA + H+ ⇌ Acetyl-CoA + H2O + Oxaloacetate  (cytosol)
   Genes: BACSA_RS00565

7. Malate Dehydrogenase (MDH), EC 1.1.1.299, 1.1.1.37
   L-malate + NAD+ ⇌ H+ + NADH + Oxaloacetate  (cytosol)
   Genes: BACSA_RS14205

8. phosphoenolpyruvate carboxykinase (PPCKr), EC 4.1.1.49
   ATP + Oxaloacetate ⇌ ADP + CO2 + Phosphoenolpyruvate  (cytosol)
   Genes: BACSA_RS12535

9. succinate dehyrdogenase (SUCD4), EC 1.3.99.1
   FADH2 + Ubiquinone-8 ⇌ FAD + Ubiquinol-8  (cytosol)
   Genes: BACSA_RS10545 and BACSA_RS10540

10. fumarate reductase (FRD2), EC 1.3.99.1
   Fumarate + Menaquinol 8 → Menaquinone 8 + Succinate  (cytosol)
   Genes: BACSA_RS10545 or (BACSA_RS10540 and BACSA_RS10545)

11. succinate dehydrogenase (SUCD1), EC 1.3.5.2
   FAD + Succinate ⇌ FADH2 + Fumarate  (cytosol)
   Genes: BACSA_RS10545 and BACSA_RS10540 and unknown gene

12. fumarate reductase (FRD3), EC 1.3.99.1
   2-Demethylmenaquinol 8 + Fumarate → 2-Demethylmenaquinone 8 + Succinate  (cytosol)
   Genes: BACSA_RS10545 or (BACSA_RS10545 and BACSA_RS10540)

13. succinate dehydrogenase (irreversible) (SUCDi), EC 1.3.5.2
   Ubiquinone-8 + Succinate → Fumarate + Ubiquinol-8  (cytosol)
   Genes: BACSA_RS10545 or (BACSA_RS10545 and BACSA_RS10540)

14. fumarate reductase (FRD7), EC 1.3.99.1
   Fumarate + Ubiquinol-8 → Ubiquinone-8 + Succinate  (cytosol)

15. Fumarase (FUM), EC 4.2.1.2
   Fumarate + H2O ⇌ L-malate  (cytosol)
   Genes: BACSA_RS14450